Prephenate biosynthesis in Citrifermentans bemidjiense Bem

Class: Metabolic intermediate biosynthesis. Proteins placed by automatic annotation (unreviewed entries).

Sub-pathway: prephenate from chorismate
Step 1 of 1: chorismate mutase (EC 5.4.99.5); prephenate dehydratase (EC 4.2.1.51). Genes: pheA (Gbem_3260, B5E9T3)
  chorismate = prephenate [RHEA:13897]
  prephenate + H(+) = 3-phenylpyruvate + CO2 + H2O [RHEA:21648]
